Peptidoglycan biosynthesis in Lysinibacillus halotolerans

Class: Cell wall biogenesis. Proteins placed by automatic annotation (unreviewed entries).

Member: D-alanine--D-alanine ligase (EC 6.3.2.4). Genes: ddl (EC501_17620, A0A3M8H0Y7), ddl (EC501_13950, A0A3M8H5M9)
  2 D-alanine + ATP = D-alanyl-D-alanine + ADP + phosphate + H(+) [RHEA:11224]
Member: UDP-N-acetylmuramate dehydrogenase (EC 1.3.1.98). Genes: murB (EC501_17850, A0A3M8H0V1)
  UDP-N-acetyl-alpha-D-muramate + NADP(+) = UDP-N-acetyl-3-O-(1-carboxyvinyl)-alpha-D-glucosamine + NADPH + H(+) [RHEA:12248]
Member: glutamate racemase (EC 5.1.1.3). Genes: racE (EC501_11055, A0A3M8H7T1)
  L-glutamate = D-glutamate [RHEA:12813]
Member: UDP-N-acetylmuramoyl-L-alanine--D-glutamate ligase (EC 6.3.2.9). Genes: murD (EC501_00180, A0A3M8HGS1)
  UDP-N-acetyl-alpha-D-muramoyl-L-alanine + D-glutamate + ATP = UDP-N-acetyl-alpha-D-muramoyl-L-alanyl-D-glutamate + ADP + phosphate + H(+) [RHEA:16429]
Member: UDP-N-acetylglucosamine 1-carboxyvinyltransferase (EC 2.5.1.7). Genes: murA (EC501_06450, A0A3M8HBZ6), murA (EC501_06325, A0A3M8HC52)
  phosphoenolpyruvate + UDP-N-acetyl-alpha-D-glucosamine = UDP-N-acetyl-3-O-(1-carboxyvinyl)-alpha-D-glucosamine + phosphate [RHEA:18681]
Member: UDP-N-acetylmuramate--L-alanine ligase (EC 6.3.2.8). Genes: murC (EC501_17355, A0A3M8H185)
  UDP-N-acetyl-alpha-D-muramate + L-alanine + ATP = UDP-N-acetyl-alpha-D-muramoyl-L-alanine + ADP + phosphate + H(+) [RHEA:23372]
Member: UDP-N-acetylmuramoyl-L-alanyl-D-glutamate--2,6-diaminopimelate ligase (EC 6.3.2.13). Genes: murE (EC501_00060, A0A3M8HGG4)
  UDP-N-acetyl-alpha-D-muramoyl-L-alanyl-D-glutamate + meso-2,6-diaminopimelate + ATP = UDP-N-acetyl-alpha-D-muramoyl-L-alanyl-gamma-D-glutamyl-meso-2,6-diaminopimelate + ADP + phosphate + H(+) [RHEA:23676]
Member: UDP-N-acetylmuramoyl-tripeptide--D-alanyl-D-alanine ligase (EC 6.3.2.10). Genes: murF (EC501_13955, A0A3M8H5Q3)
  D-alanyl-D-alanine + UDP-N-acetyl-alpha-D-muramoyl-L-alanyl-gamma-D-glutamyl-meso-2,6-diaminopimelate + ATP = UDP-N-acetyl-alpha-D-muramoyl-L-alanyl-gamma-D-glutamyl-meso-2,6-diaminopimeloyl-D-alanyl-D-alanine + ADP + phosphate + H(+) [RHEA:28374]
Member: phospho-N-acetylmuramoyl-pentapeptide-transferase (EC 2.7.8.13). Genes: mraY (EC501_00175, A0A3M8HGZ5)
  UDP-N-acetyl-alpha-D-muramoyl-L-alanyl-gamma-D-glutamyl-meso-2,6-diaminopimeloyl-D-alanyl-D-alanine + di-trans,octa-cis-undecaprenyl phosphate = di-trans,octa-cis-undecaprenyl diphospho-N-acetyl-alpha-D-muramoyl-L-alanyl-D-glutamyl-meso-2,6-diaminopimeloyl-D-alanyl-D-alanine + UMP [RHEA:28386]
Member: undecaprenyldiphospho-muramoylpentapeptide beta-N-acetylglucosaminyltransferase (EC 2.4.1.227). Genes: murG (EC501_07790, A0A3M8HAE9)
  di-trans,octa-cis-undecaprenyl diphospho-N-acetyl-alpha-D-muramoyl-L-alanyl-D-glutamyl-meso-2,6-diaminopimeloyl-D-alanyl-D-alanine + UDP-N-acetyl-alpha-D-glucosamine = di-trans,octa-cis-undecaprenyl diphospho-[N-acetyl-alpha-D-glucosaminyl-(1->4)]-N-acetyl-alpha-D-muramoyl-L-alanyl-D-glutamyl-meso-2,6-diaminopimeloyl-D-alanyl-D-alanine + UDP + H(+) [RHEA:31227]
Other members. Genes: EC501_16810 (A0A3M8H386), murE (EC501_16050, A0A3M8H4P9), amj (EC501_12630, A0A3M8H6N2), EC501_11555 (A0A3M8H7E8), EC501_08725 (A0A3M8HAB5), EC501_06675 (A0A3M8HBT1), murE (EC501_05050, A0A3M8HDP0), EC501_00170 (A0A3M8HGH9), EC501_00165 (A0A3M8HGU6)
